Organism: Phyllobacterium sophorae. Proteins placed by automatic annotation (unreviewed entries).

Sub-pathway: xanthine from guanine
Step 1 of 1: guanine deaminase (EC 3.5.4.3). Genes: guaD (CU103_19380, A0A2P7B7R9), guaD (CU103_04875, A0A2P7BHR2)
  guanine + H2O + H(+) = xanthine + NH4(+) [RHEA:14665]

Pathway: guanine degradation (purine metabolism) in Phyllobacterium sophorae.
